Organism: Shewanella mangrovi. Proteins placed by automatic annotation (unreviewed entries).

Sub-pathway: phosphatidate from CDP-diacylglycerol
Step 1 of 1: CDP-diacylglycerol diphosphatase (EC 3.6.1.26). Genes: HR45_15215 (A0A094JF27)
  a CDP-1,2-diacyl-sn-glycerol + H2O = a 1,2-diacyl-sn-glycero-3-phosphate + CMP + 2 H(+) [RHEA:15221]

Pathway: CDP-diacylglycerol degradation (phospholipid metabolism) in Shewanella mangrovi.
